L-lysine biosynthesis via DAP pathway in Bartonella quintana str. Toulouse

Class: Amino-acid biosynthesis. Proteins placed by automatic annotation (unreviewed entries).

Sub-pathway: (S)-tetrahydrodipicolinate from L-aspartate
Step 1 of 4: aspartate kinase (EC 2.7.2.4). Genes: lysC (BQ03060, A0A0H3LVB9)
  L-aspartate + ATP = 4-phospho-L-aspartate + ADP [RHEA:23776]
Step 2 of 4: aspartate-semialdehyde dehydrogenase (EC 1.2.1.11). Genes: asd (BQ10170, A0A0H3LUQ3)
  L-aspartate 4-semialdehyde + phosphate + NADP(+) = 4-phospho-L-aspartate + NADPH + H(+) [RHEA:24284]

Sub-pathway: L-lysine from DL-2,6-diaminopimelate
Step 1 of 1: diaminopimelate decarboxylase (EC 4.1.1.20). Genes: lysA (BQ13070, A0A0H3M1Q0)
  meso-2,6-diaminopimelate + H(+) = L-lysine + CO2 [RHEA:15101]
